One subsystem of EMBL GEMs Octadecabacter arcticus 238, a genome-scale metabolic model of Octadecabacter arcticus 238: 11 reactions and 16 genes.
The model file names no subsystems; reactions are grouped by the subsystem or pathway that their identifiers have in BiGG, VMH, KEGG or MetaCyc, so a group may be only a fragment of its pathway.

1. Alanyl aminopeptidase (cys-gly), EC 3.4.13.18
   Cys-Gly + H2O → L-Cysteine + Glycine  (cytosol)
   Genes: WP_015493620.1 or WP_015495432.1 or WP_015495672.1

2. Cysteine Desulfhydrase, EC 4.4.1.8
   L-Cysteine + H2O → Hydrogen sulfide + Ammonium + Pyruvate  (cytosol)
   Genes: WP_015495168.1

3. Cysteine synthase, EC 2.5.1.65
   O-Acetyl-L-serine + Hydrogen sulfide → Acetate + L-Cysteine + H+  (cytosol)
   Genes: WP_015494190.1 or WP_044036687.1

4. Sulfate adenyltransferase, EC 2.7.7.4
   ATP + GTP + H2O + Sulfate → Adenosine 5'-phosphosulfate + GDP + Phosphate + Diphosphate  (cytosol)
   Genes: WP_015493755.1

5. Adenylyl-sulfate kinase, EC 2.7.1.25
   Adenosine 5'-phosphosulfate + ATP → ADP + H+ + 3'-Phosphoadenylyl sulfate  (cytosol)

6. Phosphoadenylyl-sulfate reductase (thioredoxin), EC 1.8.4.8
   3'-Phosphoadenylyl sulfate + Reduced thioredoxin → 2 H+ + Adenosine 3',5'-bisphosphate + Sulfite + Oxidized thioredoxin  (cytosol)
   Genes: WP_015495262.1 or WP_015497004.1 or WP_015497239.1

7. 3',5'-bisphosphate nucleotidase, EC 3.1.3.7
   H2O + Adenosine 3',5'-bisphosphate → AMP + Phosphate  (cytosol)
   Genes: WP_015495904.1 or WP_015497033.1 or WP_015497230.1

8. Sulfite reductase  NADPH2, EC 1.8.1.2
   5 H+ + 3 NADPH + Sulfite → 3 H2O + Hydrogen sulfide + 3 NADP+  (cytosol)

9. Phosphoadenylyl-sulfate reductase (glutaredoxin), EC 1.8.4.8
   Glutaredoxin (reduced) + 3'-Phosphoadenylyl sulfate → Glutaredoxin (oxidized) + 2 H+ + Adenosine 3',5'-bisphosphate + Sulfite  (cytosol)
   Genes: WP_015494572.1

10. Serine O-acetyltransferase, EC 2.3.1.30
   Acetyl-CoA + L-Serine ⇌ O-Acetyl-L-serine + CoA  (cytosol)
   Genes: WP_015494496.1

11. O-acetyl-L-serine sulfhydrylase, EC 2.5.1.47
   O-Acetyl-L-serine + Thiosulfate → Acetate + S-Sulfo-L-cysteine  (cytosol)
   Genes: WP_015497656.1

Subsystem: Cysteine Metabolism